Thermogenesis - Gorilla gorilla gorilla (western lowland gorilla)
KEGG pathway ggo04714
Organism: Gorilla gorilla gorilla (western lowland gorilla) (Eukaryotes > Animals > Mammals > Primates)
Derived from the reference map by orthology, which does not show that the pathway is active here.
Class: Organismal Systems > Environmental adaptation

## Interactions and regulation (reference wiring, genes placed by orthology)
- Triiodothyronine indirectly inhibits PRKAA2 group (PRKAA2, PRKAA1, PRKAB1, PRKAB2, PRKAG2, PRKAG3, PRKAG1).
- PRKAA2 group indirectly inhibits L-Noradrenaline.
- L-Noradrenaline activates ADRB3.
- ADRB3 activates GNAS/101132215 [GNAS].
- GNAS/101132215 [GNAS] activates ADCY1 group (ADCY1, ADCY2, ADCY3, ADCY4, ADCY5, ADCY6, ADCY7, ADCY8, ADCY9, ADCY10).
- ADCY1 group activates 3',5'-Cyclic AMP.
- 3',5'-Cyclic AMP activates PRKACB/PRKACG/PRKACA.
- PRKACB/PRKACG/PRKACA activates PLIN1, LIPE, CREB1 group (CREB1, CREB3L2, CREB3, CREB3L1, CREB3L4, CREB3L3, CREB5), KDM3A/KDM3B and MAP3K5 by phosphorylation.
- MAP3K5 activates MAP2K3 by phosphorylation.
- MAP2K3 activates MAPK12 group (MAPK12, MAPK11, MAPK13, MAPK14) by phosphorylation.
- MAPK12 group activates PPARGC1A and ATF2 by phosphorylation.
- PPARGC1A induces expression of UCP1.
- ATF2 induces expression of PPARGC1A, FGF21, ZNF516 and UCP1.
- ZNF516 binds KDM1A.
- KDM3A/KDM3B binds SMARCA4 group (SMARCA4, SMARCA2, SMARCB1, SMARCC2, SMARCC1, SMARCD1, SMARCD2, SMARCD3, SMARCE1, ACTG1, ACTB, ACTL6A, ACTL6B, ARID1B, ARID1A, DPF3, DPF1, 101152821 [ACTB_G1]) and PPARG.
- KDM3A/KDM3B induces expression of UCP1.
- SMARCA4 group binds PPARG.
- CREB1 group induces expression of ZNF516 and UCP1.
- PLIN1 acts indirectly on LIPE.
- Anandamide activates CNR1.
- CNR1 inhibits ADCY1 group.
- 2-Arachidonoylglycerol activates CNR1.
- PRDM16 binds ZNF516 and KDM1A.
- Nicotine indirectly inhibits PRKAA2 group.
- Estradiol-17beta indirectly inhibits PRKAA2 group.
- GCG indirectly inhibits PRKAA2 group.
- BMP8A/BMP8B indirectly inhibits PRKAA2 group.
- Fatty acid activates UCP1.
- FGF21 activates FGFR1.
- FGFR1 activates FRS2.
- FRS2 activates GRB2.
- GRB2 activates SOS1/SOS2.
- SOS1/SOS2 activates HRAS/KRAS/NRAS.
- HRAS/KRAS/NRAS indirectly activates RPS6KA1 group (RPS6KA1, RPS6KA6, RPS6KA2, RPS6KA3).
- RPS6KA1 group inhibits TSC1/TSC2 by phosphorylation.
- TSC1/TSC2 inhibits RHEB/129525003 [RHEB].
- RHEB/129525003 [RHEB] activates RPTOR, MTOR and MLST8.
- MTOR binds MLST8.
- MTOR activates RPS6KB1/RPS6KB2 by phosphorylation.
- RPS6KB1/RPS6KB2 activates 101131142 [RP-S6e] by phosphorylation.
- 101131142 [RP-S6e] induces expression of UCP1 and FGF21.
- RPTOR binds MTOR.
- KLB binds FGFR1.
- NPR1 activates 3',5'-Cyclic GMP.
- 3',5'-Cyclic GMP activates PRKG1/PRKG2.
- PRKG1/PRKG2 activates PLIN1, LIPE and MAPK12 group by phosphorylation.
- AKT1S1 inhibits RPTOR and MTOR.

## Genes
- 101124208: uncharacterized protein LOC101124208 isoform X1 [K00234; EC 1.3.5.1]
- SDHA (101141874): succinate dehydrogenase [ubiquinone] flavoprotein subunit, mitochondrial [K00234; EC 1.3.5.1]
- SDHB (101131972): succinate dehydrogenase [ubiquinone] iron-sulfur subunit, mitochondrial [K00235; EC 1.3.5.1]
- SDHC (101127794): succinate dehydrogenase cytochrome b560 subunit, mitochondrial isoform X1 [K00236]
- 101129839: succinate dehydrogenase (ubiquinone) cytochrome b560 subunit [K00236]
- 101140424: succinate dehydrogenase (ubiquinone) cytochrome b560 subunit [K00236]
- 101141792: succinate dehydrogenase (ubiquinone) membrane anchor subunit [K00237]
- 101151822: succinate dehydrogenase [ubiquinone] cytochrome b small subunit [K00237]
- SDHD (109028866): succinate dehydrogenase [ubiquinone] cytochrome b small subunit, mitochondrial isoform X1 [K00237]
- UQCRFS1 (101131106): cytochrome b-c1 complex subunit Rieske [K00411; EC 7.1.1.8]
- CYTB (6742684): cytochrome b [K00412]
- CYC1 (101133451): cytochrome c1 [K00413]
- UQCRC1 (101150911): cytochrome b-c1 complex subunit 1 [K00414]
- UQCRC2 (101130739): cytochrome b-c1 complex subunit 2 [K00415]
- UQCRH (101132095): cytochrome b-c1 complex subunit 6 [K00416]
- UQCRHL (101132458): cytochrome b-c1 complex subunit 6 [K00416]
- 101142327: cytochrome b-c1 complex subunit 6, mitochondrial-like [K00416]
- UQCRB (101127528): cytochrome b-c1 complex subunit 7 isoform X1 [K00417]
- 101150857: cytochrome b-c1 complex subunit 7-like [K00417]
- 109027080: cytochrome b-c1 complex subunit 7-like [K00417]
- 101123836: cytochrome b-c1 complex subunit 8-like [K00418]
- UQCRQ (101144095): cytochrome b-c1 complex subunit 8 [K00418]
- UQCR10 (101132438): cytochrome b-c1 complex subunit 9 isoform X1 [K00419]
- 109024713: cytochrome b-c1 complex subunit 9-like [K00419]
- UQCR11 (101152996): cytochrome b-c1 complex subunit 10 [K00420]
- MGLL (101146831): monoglyceride lipase isoform X1 [K01054; EC 3.1.1.23]
- ACSL3 (101124906): long-chain-fatty-acid--CoA ligase 3 [K01897; EC 6.2.1.3]
- ACSL1 (101128326): long-chain-fatty-acid--CoA ligase 1 isoform X1 [K01897; EC 6.2.1.3]
- ACSL6 (101130747): long-chain-fatty-acid--CoA ligase 6 isoform X1 [K01897; EC 6.2.1.3]
- ACSL4 (101136532): long-chain-fatty-acid--CoA ligase 4 isoform X1 [K01897; EC 6.2.1.3]
- ACSL5 (101140072): long-chain-fatty-acid--CoA ligase 5 isoform X1 [K01897; EC 6.2.1.3]
- ATP8 (6742678): ATP synthase F0 subunit 8 [K02125]
- ATP6 (6742688): ATP synthase F0 subunit 6 [K02126]
- ATP5PB (101153285): ATP synthase F(0) complex subunit B1, mitochondrial [K02127]
- ATP5MC2 (101125761): ATP synthase F(0) complex subunit C2, mitochondrial [K02128]
- ATP5MC1 (101131806): ATP synthase F(0) complex subunit C1, mitochondrial isoform X1 [K02128]
- ATP5MC3 (101133231): ATP synthase F(0) complex subunit C3, mitochondrial [K02128]
- 101138209: LOW QUALITY PROTEIN: ATP synthase F(0) complex subunit C1, mitochondrial-like [K02128]
- 101144419: ATP synthase F(0) complex subunit C1, mitochondrial-like [K02128]
- 101144921: ATP synthase F(0) complex subunit C1, mitochondrial-like [K02128]
- ATP5ME (129532929): F-type H+-transporting ATPase subunit e [K02129]
- 101124099: F-type H+-transporting ATPase subunit f [K02130]
- 101136485: ATP synthase subunit f [K02130]
- ATP5MF (101137981): ATP synthase subunit f, mitochondrial isoform X1 [K02130]
- 101148588: F-type H+-transporting ATPase subunit f [K02130]
- ATP5PF (101130400): ATP synthase-coupling factor 6, mitochondrial [K02131]
- ATP5F1A (101128101): ATP synthase subunit alpha, mitochondrial isoform X1 [K02132]
- ATP5F1B (101151032): ATP synthase subunit beta, mitochondrial [K02133; EC 7.1.2.2]
- ATP5F1D (101146631): ATP synthase subunit delta, mitochondrial [K02134]
- ATP5F1E (109029312): ATP synthase subunit epsilon-like protein, mitochondrial [K02135]
- ATP5F1E (115931706): ATP synthase subunit epsilon, mitochondrial [K02135]
- ATP5F1C (101133917): ATP synthase subunit gamma, mitochondrial isoform X1 [K02136]
- ATP5PO (101145094): ATP synthase subunit O, mitochondrial [K02137]
- 101141427: ATP synthase subunit d, mitochondrial-like [K02138]
- ATP5PD (101152743): ATP synthase subunit d, mitochondrial [K02138]
- ATP5MGL (101147733): putative ATP synthase subunit g 2, mitochondrial [K02140]
- ATP5MG (109028741): ATP synthase subunit g, mitochondrial [K02140]
- COX1 (6742689): cytochrome c oxidase subunit I [K02256; EC 7.1.1.9]
- COX10 (101150438): protoheme IX farnesyltransferase [K02257; EC 2.5.1.141]
- COX11 (101154556): cytochrome c oxidase assembly protein COX11 [K02258]
- COX15 (101132466): cytochrome c oxidase assembly protein COX15 homolog isoform X1 [K02259; EC 1.17.99.9]
- COX17 (101152722): cytochrome c oxidase copper chaperone [K02260]
- 115930434: cytochrome c oxidase assembly protein subunit 17 [K02260]
- COX2 (6742682): cytochrome c oxidase subunit II [K02261]
- COX3 (6742679): cytochrome c oxidase subunit III [K02262]
- 101135385: LOW QUALITY PROTEIN: cytochrome c oxidase subunit 4 isoform 1 [K02263]
- COX4I2 (101141650): cytochrome c oxidase subunit 4 isoform 2 [K02263]
- COX4I1 (101151536): cytochrome c oxidase subunit 4 isoform 1 [K02263]
- COX5A (101134792): cytochrome c oxidase subunit 5A [K02264]
- COX5B (101138406): cytochrome c oxidase subunit 5B [K02265]
- COX6A2 (101131208): cytochrome c oxidase subunit 6A2 [K02266]
- COX6A1 (101131776): cytochrome c oxidase subunit 6A1 [K02266]
- 101133285: cytochrome c oxidase subunit 6A1 [K02266]
- COX6B1 (101139203): cytochrome c oxidase subunit 6B1 [K02267]
- COX6B2 (101140152): cytochrome c oxidase subunit 6B2 isoform X2 [K02267]
- COX6C (101144243): cytochrome c oxidase subunit 6C [K02268]
- COX7A1 (101129299): cytochrome c oxidase subunit 7A1 [K02270]
- COX7A2L (101144032): cytochrome c oxidase subunit 7A-related protein [K02270]
- COX7A2 (101148899): cytochrome c oxidase subunit 7A2 [K02270]
- 115934363: putative cytochrome c oxidase subunit 7A3 [K02270]
- 101127312: cytochrome c oxidase subunit 7B, mitochondrial-like [K02271]
- COX7B2 (101133386): cytochrome c oxidase subunit 7B2 [K02271]
- COX7B (101147253): cytochrome c oxidase subunit 7B [K02271]
- 109024487: cytochrome c oxidase subunit 7B [K02271]
- COX7C (101133649): cytochrome c oxidase subunit 7C [K02272]
- 101137162: cytochrome c oxidase subunit 7C, mitochondrial-like [K02272]
- 109029292: cytochrome c oxidase subunit 7C, mitochondrial-like [K02272]
- 101140105: cytochrome c oxidase subunit 8C [K02273]
- COX8A (101144277): cytochrome c oxidase subunit 8A [K02273]
- COX8C (134757140): cytochrome c oxidase subunit 8C, mitochondrial [K02273]
- HRAS (101136425): GTPase HRas isoform X1 [K02833]
- 101131142: 40S ribosomal protein S6 [K02991]
- SOS1 (101130824): son of sevenless homolog 1 isoform X1 [K03099]
- SOS2 (101137539): son of sevenless homolog 2 [K03099]
- ND1 (6742683): NADH dehydrogenase subunit 1 [K03878; EC 7.1.1.2]
- ND2 (6742677): NADH dehydrogenase subunit 2 [K03879; EC 7.1.1.2]
- ND3 (6742686): NADH dehydrogenase subunit 3 [K03880; EC 7.1.1.2]
- ND4 (6742687): NADH dehydrogenase subunit 4 [K03881; EC 7.1.1.2]
- ND4L (6742685): NADH dehydrogenase subunit 4L [K03882; EC 7.1.1.2]
- ND5 (6742681): NADH dehydrogenase subunit 5 [K03883; EC 7.1.1.2]
- ND6 (6742680): NADH dehydrogenase subunit 6 [K03884; EC 7.1.1.2]
- NDUFS1 (101139264): NADH-ubiquinone oxidoreductase 75 kDa subunit, mitochondrial [K03934; EC 7.1.1.2]
- NDUFS2 (101153768): NADH dehydrogenase [ubiquinone] iron-sulfur protein 2, mitochondrial [K03935; EC 7.1.1.2]
- NDUFS3 (101133932): NADH dehydrogenase [ubiquinone] iron-sulfur protein 3, mitochondrial [K03936; EC 7.1.1.2]
- NDUFS4 (101125075): NADH dehydrogenase [ubiquinone] iron-sulfur protein 4, mitochondrial [K03937]
- NDUFS5 (101141794): NADH dehydrogenase [ubiquinone] iron-sulfur protein 5 [K03938]
- 101146625: NADH dehydrogenase [ubiquinone] iron-sulfur protein 5-like [K03938]
- NDUFS6 (101151434): NADH dehydrogenase [ubiquinone] iron-sulfur protein 6, mitochondrial [K03939]
- NDUFS7 (101149494): NADH dehydrogenase [ubiquinone] iron-sulfur protein 7, mitochondrial [K03940; EC 7.1.1.2]
- NDUFS8 (101148614): NADH dehydrogenase [ubiquinone] iron-sulfur protein 8, mitochondrial precursor [K03941; EC 7.1.1.2]
- NDUFV1 (101142811): NADH dehydrogenase [ubiquinone] flavoprotein 1, mitochondrial [K03942; EC 7.1.1.2]
- 101131474: NADH dehydrogenase [ubiquinone] flavoprotein 2, mitochondrial-like [K03943; EC 7.1.1.2]
- NDUFV2 (101146734): NADH dehydrogenase [ubiquinone] flavoprotein 2, mitochondrial [K03943; EC 7.1.1.2]
- 115930449: LOW QUALITY PROTEIN: NADH dehydrogenase [ubiquinone] flavoprotein 2 [K03943; EC 7.1.1.2]
- NDUFV3 (101147133): NADH dehydrogenase [ubiquinone] flavoprotein 3, mitochondrial isoform X1 [K03944]
- NDUFA1 (101144612): NADH dehydrogenase [ubiquinone] 1 alpha subcomplex subunit 1 [K03945]
- NDUFA2 (101147705): NADH dehydrogenase [ubiquinone] 1 alpha subcomplex subunit 2 [K03946]
- 109023658: NADH dehydrogenase (ubiquinone) 1 alpha subcomplex subunit 3 [K03947]
- NDUFA3 (129528690): NADH dehydrogenase (ubiquinone) 1 alpha subcomplex subunit 3 [K03947]
- COXFA4 (101124353): cytochrome c oxidase subunit NDUFA4 [K03948]
- 101133082: NADH dehydrogenase (ubiquinone) 1 alpha subcomplex subunit 4 [K03948]
- 101139475: cytochrome c oxidase subunit NDUFA4-like [K03948]
- NDUFA5 (101148914): NADH dehydrogenase [ubiquinone] 1 alpha subcomplex subunit 5 [K03949]
- 101152913: NADH dehydrogenase [ubiquinone] 1 alpha subcomplex subunit 5-like [K03949]
- NDUFA6 (101135077): NADH dehydrogenase [ubiquinone] 1 alpha subcomplex subunit 6 [K03950]
- NDUFA7 (101132047): NADH dehydrogenase [ubiquinone] 1 alpha subcomplex subunit 7 [K03951]
- NDUFA8 (101133570): NADH dehydrogenase (ubiquinone) 1 alpha subcomplex subunit 8 [K03952]
- NDUFA8 (115936016): LOW QUALITY PROTEIN: NADH dehydrogenase [ubiquinone] 1 alpha subcomplex subunit 8 [K03952]
- NDUFA9 (101144771): NADH dehydrogenase [ubiquinone] 1 alpha subcomplex subunit 9, mitochondrial [K03953]
- NDUFA10 (101146483): NADH dehydrogenase [ubiquinone] 1 alpha subcomplex subunit 10, mitochondrial [K03954]
- NDUFAB1 (101140479): acyl carrier protein, mitochondrial [K03955]
- NDUFA11 (101123984): NADH dehydrogenase [ubiquinone] 1 alpha subcomplex subunit 11 isoform X1 [K03956]
- NDUFB1 (101132014): NADH dehydrogenase [ubiquinone] 1 beta subcomplex subunit 1 isoform X1 [K03957]
- 134758050: NADH dehydrogenase [ubiquinone] 1 beta subcomplex subunit 1-like [K03957]
- NDUFB2 (109025103): NADH dehydrogenase [ubiquinone] 1 beta subcomplex subunit 2, mitochondrial [K03958]
- NDUFB3 (101132493): NADH dehydrogenase [ubiquinone] 1 beta subcomplex subunit 3 [K03959]
- 101128800: NADH dehydrogenase [ubiquinone] 1 beta subcomplex subunit 4-like [K03960]
- NDUFB4 (101129506): NADH dehydrogenase [ubiquinone] 1 beta subcomplex subunit 4 [K03960]
- NDUFB5 (101148993): NADH dehydrogenase [ubiquinone] 1 beta subcomplex subunit 5, mitochondrial [K03961]
- NDUFB6 (101133566): NADH dehydrogenase [ubiquinone] 1 beta subcomplex subunit 6 [K03962]
- NDUFB7 (115931649): NADH dehydrogenase [ubiquinone] 1 beta subcomplex subunit 7 [K03963]
- NDUFB8 (101140954): NADH dehydrogenase [ubiquinone] 1 beta subcomplex subunit 8, mitochondrial [K03964]
- NDUFB9 (101125598): NADH dehydrogenase [ubiquinone] 1 beta subcomplex subunit 9 [K03965]
- NDUFB10 (101130361): NADH dehydrogenase [ubiquinone] 1 beta subcomplex subunit 10 [K03966]
- NDUFC1 (101134553): NADH dehydrogenase [ubiquinone] 1 subunit C1, mitochondrial [K03967]
- NDUFC2 (101142450): NADH dehydrogenase [ubiquinone] 1 subunit C2 [K03968]
- ADRB3 (101145102): beta-3 adrenergic receptor [K04143]
- CNR1 (101132794): cannabinoid receptor 1 [K04277]
- PRKACB (101134260): cAMP-dependent protein kinase catalytic subunit beta isoform X1 [K04345; EC 2.7.11.11]
- PRKACG (101151469): cAMP-dependent protein kinase catalytic subunit gamma [K04345; EC 2.7.11.11]
- PRKACA (129528907): cAMP-dependent protein kinase catalytic subunit alpha isoform X1 [K04345; EC 2.7.11.11]
- FGFR1 (101152179): fibroblast growth factor receptor 1 isoform X1 [K04362; EC 2.7.10.1]
- GRB2 (101133976): growth factor receptor-bound protein 2 [K04364]
- RPS6KA1 (101128748): ribosomal protein S6 kinase alpha-1 isoform X1 [K04373; EC 2.7.11.1]
- RPS6KA6 (101131367): ribosomal protein S6 kinase alpha-6 isoform X1 [K04373; EC 2.7.11.1]
- RPS6KA2 (101132937): ribosomal protein S6 kinase alpha-2 isoform X2 [K04373; EC 2.7.11.1]
- RPS6KA3 (101132954): ribosomal protein S6 kinase alpha-3 isoform X3 [K04373; EC 2.7.11.1]
- MAP3K5 (101147354): mitogen-activated protein kinase kinase kinase 5 isoform X1 [K04426; EC 2.7.11.25]
- MAP2K3 (101145420): dual specificity mitogen-activated protein kinase kinase 3 isoform X1 [K04432; EC 2.7.12.2]
- MAPK12 (101134492): mitogen-activated protein kinase 12 isoform X1 [K04441; EC 2.7.11.24]
- MAPK11 (101134843): mitogen-activated protein kinase 11 [K04441; EC 2.7.11.24]
- MAPK13 (101148438): mitogen-activated protein kinase 13 isoform X3 [K04441; EC 2.7.11.24]
- MAPK14 (101152640): mitogen-activated protein kinase 14 isoform X1 [K04441; EC 2.7.11.24]
- ATF2 (101135003): cyclic AMP-dependent transcription factor ATF-2 isoform X1 [K04450]
- 101132215: neuroendocrine secretory protein 55 [K04632]
- GNAS (109023045): guanine nucleotide-binding protein G(s) subunit alpha isoform X10 [K04632]
- RPS6KB1 (101126746): ribosomal protein S6 kinase beta-1 isoform X1 [K04688; EC 2.7.11.1]
- RPS6KB2 (101134525): ribosomal protein S6 kinase beta-2 [K04688; EC 2.7.11.1]
- GCG (101141703): glucagon [K05259]
- ACTG1 (101125802): actin, cytoplasmic 2 [K05692]
- ACTB (101127752): actin [K05692]
- 101152821: LOW QUALITY PROTEIN: actin-like [K05692]
- CREB1 (101144410): cyclic AMP-responsive element-binding protein 1 isoform X4 [K05870]
- LIPE (101145804): hormone-sensitive lipase isoform X1 [K07188; EC 3.1.1.79]
- PRKAA2 (101137882): 5'-AMP-activated protein kinase catalytic subunit alpha-2 [K07198; EC 2.7.11.31]
- PRKAA1 (101152987): 5'-AMP-activated protein kinase catalytic subunit alpha-1 isoform X2 [K07198; EC 2.7.11.31]
- PRKAB1 (101126241): 5'-AMP-activated protein kinase subunit beta-1 [K07199]
- PRKAB2 (101151966): 5'-AMP-activated protein kinase subunit beta-2 [K07199]
- PRKAG2 (101130530): 5'-AMP-activated protein kinase subunit gamma-2 isoform X1 [K07200]
- PRKAG3 (101132134): 5'-AMP-activated protein kinase subunit gamma-3 [K07200]
- PRKAG1 (101143913): 5'-AMP-activated protein kinase subunit gamma-1 isoform X2 [K07200]
- PPARGC1A (101133629): peroxisome proliferator-activated receptor gamma coactivator 1-alpha isoform X2 [K07202]
- MTOR (101138990): serine/threonine-protein kinase mTOR [K07203; EC 2.7.11.1]
- RPTOR (101137206): regulatory-associated protein of mTOR [K07204]
- TSC1 (101137273): hamartin isoform X2 [K07206]
- TSC2 (101137934): tuberin isoform X1 [K07207]
- RHEB (101125222): GTP-binding protein Rheb [K07208]
- 129525003: Ras homolog enriched in brain [K07208]
- PRKG1 (101148943): cGMP-dependent protein kinase 1 isoform X1 [K07376; EC 2.7.11.12]
- KRAS (101144039): GTPase KRas isoform X1 [K07827]
- NRAS (101146562): GTPase NRas [K07828]
- ADCY1 (101125943): adenylate cyclase type 1 [K08041; EC 4.6.1.1]
- ADCY2 (101141389): adenylate cyclase type 2 [K08042; EC 4.6.1.1]
- ADCY3 (101144031): adenylate cyclase type 3 isoform X4 [K08043; EC 4.6.1.1]
- ADCY4 (101125890): adenylate cyclase type 4 isoform X1 [K08044; EC 4.6.1.1]
- ADCY5 (101150181): adenylate cyclase type 5 isoform X2 [K08045; EC 4.6.1.1]
- ADCY6 (101139873): adenylate cyclase type 6 [K08046; EC 4.6.1.1]
- ADCY7 (101126268): adenylate cyclase type 7 isoform X1 [K08047; EC 4.6.1.1]
- ADCY8 (101142672): adenylate cyclase type 8 isoform X1 [K08048; EC 4.6.1.1]
- ADCY9 (101145410): adenylate cyclase type 9 [K08049; EC 4.6.1.1]
- MLST8 (101134909): target of rapamycin complex subunit LST8 isoform X1 [K08266]
- PPARG (101134077): peroxisome proliferator-activated receptor gamma isoform X1 [K08530]
- CPT1A (101128037): carnitine O-palmitoyltransferase 1, liver isoform isoform X1 [K08765; EC 2.3.1.21]
- CPT2 (101147523): carnitine O-palmitoyltransferase 2, mitochondrial [K08766; EC 2.3.1.21]
- PLIN1 (101145294): perilipin-1 [K08768]
- UCP1 (101141618): mitochondrial brown fat uncoupling protein 1 isoform X1 [K08769]
- NDUFAF3 (101127939): NADH dehydrogenase [ubiquinone] 1 alpha subcomplex assembly factor 3 [K09008]
- CREB5 (101153965): cyclic AMP-responsive element-binding protein 5 isoform X1 [K09047]
- CREB3L2 (101128609): cyclic AMP-responsive element-binding protein 3-like protein 2 isoform X1 [K09048]
- CREB3 (101144135): cyclic AMP-responsive element-binding protein 3 [K09048]
- CREB3L1 (101144628): cyclic AMP-responsive element-binding protein 3-like protein 1 [K09048]
- CREB3L4 (101152081): cyclic AMP-responsive element-binding protein 3-like protein 4 isoform X1 [K09048]
- CREB3L3 (129528837): cyclic AMP-responsive element-binding protein 3-like protein 3 isoform X1 [K09048]
- ADCY10 (101137507): adenylate cyclase type 10 [K11265; EC 4.6.1.1]
- ACTL6A (101147678): actin-like protein 6A isoform X1 [K11340]
- NDUFB11 (101130165): NADH dehydrogenase [ubiquinone] 1 beta subcomplex subunit 11, mitochondrial [K11351]
- NDUFA12 (101148753): NADH dehydrogenase [ubiquinone] 1 alpha subcomplex subunit 12 [K11352]
- NDUFA13 (101124593): NADH dehydrogenase [ubiquinone] 1 alpha subcomplex subunit 13 [K11353]
- SIRT6 (129528838): NAD-dependent protein deacylase sirtuin-6 isoform X1 [K11416; EC 2.3.1.286]
- KDM1A (101144258): lysine-specific histone demethylase 1A isoform X2 [K11450; EC 1.14.99.66]
- SMARCA4 (101141278): transcription activator BRG1 isoform X1 [K11647; EC 5.6.2.-]
- SMARCA2 (101141785): probable global transcription activator SNF2L2 isoform X1 [K11647; EC 5.6.2.-]
- SMARCB1 (101144592): SWI/SNF-related matrix-associated actin-dependent regulator of chromatin subfamily [K11648]
- SMARCC2 (101138897): SWI\/SNF complex subunit SMARCC2 isoform X6 [K11649]
- SMARCC1 (101140851): SWI\/SNF complex subunit SMARCC1 [K11649]
- SMARCD1 (101133358): SWI\/SNF-related matrix-associated actin-dependent regulator of chromatin subfamily D member 1 isoform X1 [K11650]
- SMARCD2 (101153336): SWI\/SNF-related matrix-associated actin-dependent regulator of chromatin subfamily D member 2 isoform X1 [K11650]
- SMARCD3 (101153513): SWI\/SNF-related matrix-associated actin-dependent regulator of chromatin subfamily D member 3 isoform X1 [K11650]
- SMARCE1 (101153113): SWI\/SNF-related matrix-associated actin-dependent regulator of chromatin subfamily E member 1 isoform X1 [K11651]
- ACTL6B (129534762): actin-like protein 6B [K11652]
- ARID1B (101128485): AT-rich interactive domain-containing protein 1B isoform X6 [K11653]
- ARID1A (101131022): AT-rich interactive domain-containing protein 1A isoform X1 [K11653]
- NPR1 (101131617): atrial natriuretic peptide receptor 1 [K12323; EC 4.6.1.2]
- NPPA (101133810): natriuretic peptides [K12334]
- NPPB (101134730): natriuretic peptides [K12335]
- FRS2 (101132737): fibroblast growth factor receptor substrate 2 [K12461]
- SLC25A20 (101124546): solute carrier family 25 (mitochondrial carnitine/acylcarnitine transporter), member 20 [K15109]
- KDM3A (101130195): lysine-specific demethylase 3A [K15601; EC 1.14.11.65]
- KDM3B (101152151): lysine-specific demethylase 3B isoform X1 [K15601; EC 1.14.11.65]
- AKT1S1 (101151809): proline-rich AKT1 substrate 1 isoform X1 [K16184]
- BMP8A (101149312): bone morphogenetic protein 8A [K16622]
- BMP8B (115933734): bone morphogenetic protein 8B [K16622]
- PNPLA2 (101145251): patatin-like phospholipase domain-containing protein 2 [K16816; EC 3.1.1.3]
- COX18 (101136962): mitochondrial inner membrane protein COX18 [K17797]
- NDUFAF1 (101134200): NADH dehydrogenase [ubiquinone] 1 alpha subcomplex assembly factor 1 [K18159]
- NDUFAF2 (101124085): NADH dehydrogenase [ubiquinone] 1 alpha subcomplex assembly factor 2 [K18160]
- NDUFAF4 (101151927): NADH dehydrogenase [ubiquinone] 1 alpha subcomplex assembly factor 4 [K18161]
- NDUFAF5 (101136645): NADH dehydrogenase [ubiquinone] 1 alpha subcomplex assembly factor 5 [K18162; EC 2.1.1.-]
- NDUFAF6 (101152915): NADH dehydrogenase [ubiquinone] 1 alpha subcomplex assembly factor 6 [K18163]
- NDUFAF7 (101153304): NADH dehydrogenase [ubiquinone] 1 alpha subcomplex assembly factor 7 [K18164]
- COA1 (101129066): cytochrome c oxidase assembly factor 1 [K18173]
- COA3 (101132777): cytochrome c oxidase assembly factor 3, animal type [K18175]
- COA4 (101138531): cytochrome c oxidase assembly factor 4 [K18177]
- COA5 (101144524): cytochrome c oxidase assembly factor 5 [K18178]
- COA6 (101133107): cytochrome c oxidase assembly factor 6 [K18179]
- COA7 (101138998): cytochrome c oxidase assembly factor 7 [K18180]
- COX16 (101152596): cytochrome c oxidase assembly protein subunit 16 [K18182]
- COX19 (101132801): cytochrome c oxidase assembly protein subunit 19 [K18183]
- COX20 (101143171): cytochrome c oxidase assembly protein subunit 20 [K18184]
- PRKG2 (101139285): cGMP-dependent protein kinase 2 isoform X1 [K19477; EC 2.7.11.12]
- CPT1B (101141306): carnitine O-palmitoyltransferase 1, muscle isoform [K19523; EC 2.3.1.21]
- CPT1C (101147238): carnitine O-palmitoyltransferase 1, brain isoform isoform X1 [K19524; EC 2.3.1.21]
- DPF3 (101130950): zinc finger protein DPF3 [K22198]
- DPF1 (101134819): zinc finger protein neuro-d4 isoform X5 [K22198]
- KLB (101134671): beta-klotho [K22404]
- PRDM16 (101137489): histone-lysine N-methyltransferase PRDM16 [K22410; EC 2.1.1.367]
- ZNF516 (101134114): zinc finger protein 516 isoform X2 [K22411]
- FGF21 (101149990): fibroblast growth factor 21 [K22429]
- 115935792: NADH dehydrogenase [ubiquinone] 1 alpha subcomplex assembly factor 8 [K24726]
- NDUFAF8 (129533963): NADH dehydrogenase [ubiquinone] 1 alpha subcomplex assembly factor 8 [K24726]
